Organism: Thermosulfurimonas marina. Proteins placed by automatic annotation (unreviewed entries).

Sub-pathway: glycine from L-serine
Step 1 of 1: glycine hydroxymethyltransferase (EC 2.1.2.1). Genes: glyA (FVE67_06545, A0A6H1WTH5)
  (6R)-5,10-methylene-5,6,7,8-tetrahydrofolate + glycine + H2O = (6S)-5,6,7,8-tetrahydrofolate + L-serine [RHEA:15481]

Pathway: glycine biosynthesis (amino-acid biosynthesis) in Thermosulfurimonas marina.
